Vradi05g20860 targets (part 2 of 2)
Vigna radiata, PlantRegMap

Method: promoter scan with the factor's binding motif, no further support

Genes with the motif in their promoter, continued:
Vradi08g03310, Vradi06g02150, Vradi11g04000, Vradi03g00260, Vradi04g02630, Vradi0471s00030, Vradi0297s00050, Vradi09g03070, Vradi01g00490, Vradi08g22650, Vradi11g11080, Vradi11g12710, Vradi0373s00010, Vradi0341s00010, Vradi08g10470, Vradi09g06590, Vradi05g07260, Vradi10g09700, Vradi05g12580, Vradi08g10480, Vradi02g01040, Vradi07g17150, Vradi01g04250, Vradi08g12820, Vradi02g05970,
Vradi10g06900, Vradi0273s00240, Vradi07g30040, Vradi07g25360, Vradi05g06440, Vradi09g03810, Vradi10g03430, Vradi0007s00190, Vradi0485s00010, Vradi10g13260, Vradi11g08970, Vradi01g05760, Vradi0283s00120, Vradi02g12200, Vradi03g09510, Vradi08g01660, Vradi07g21910, Vradi07g09510, Vradi09g08890, Vradi09g08490, Vradi10g01800, Vradi06g01540, Vradi0073s00420, Vradi0154s00080, Vradi02g01210,
Vradi07g17910, Vradi06g08090, Vradi07g14700, Vradi01g03330, Vradi09g04600, Vradi07g02970, Vradi02g03460, Vradi06g14540, Vradi0023s00610, Vradi08g05230, Vradi01g02150, Vradi07g24870, Vradi05g21980, Vradi05g09050, Vradi04g07560, Vradi04g07610, Vradi01g12740, Vradi11g06410, Vradi0179s00120, Vradi11g08120, Vradi05g11670, Vradi01g13210, Vradi09g00510, Vradi07g15070, Vradi01g00670,
Vradi08g07370, Vradi07g12860, Vradi0158s00010, Vradi01g09740, Vradi06g12850, Vradi08g14730, Vradi0083s00940, Vradi0070s00120, Vradi10g01650, Vradi03g01960, Vradi11g03670, Vradi10g10580, Vradi06g02220, Vradi06g05350, Vradi02g06030, Vradi05g04720, Vradi04g09830, Vradi0100s00390, Vradi08g20970, Vradi05g13420, Vradi03g06940, Vradi03g02990, Vradi07g17780, Vradi07g24490, Vradi11g07530,
Vradi10g12360, Vradi05g13060, Vradi05g12630, Vradi05g02750, Vradi07g08940, Vradi0007s01510, Vradi03g01020, Vradi11g13380, Vradi0194s00110, Vradi10g08250, Vradi05g14590, Vradi0007s00590, Vradi07g16260, Vradi09g08030, Vradi07g03570, Vradi0167s00270, Vradi05g02540, Vradi05g04090, Vradi04g01200, Vradi03g07160, Vradi07g23940, Vradi05g09070, Vradi0315s00090, Vradi0048s00490, Vradi09g06150,
Vradi05g04450, Vradi06g11280, Vradi0398s00060, Vradi11g04450, Vradi08g08180, Vradi08g05490, Vradi0290s00010, Vradi0023s00990, Vradi04g01560, Vradi07g07430, Vradi05g11610, Vradi05g08710, Vradi07g19060, Vradi05g20410, Vradi07g26010, Vradi05g22650, Vradi09g07240, Vradi05g12340, Vradi07g30360, Vradi01g04870, Vradi08g07930, Vradi10g01370, Vradi06g15740, Vradi05g21180, Vradi07g21410,
Vradi02g00260, Vradi06g00150, Vradi08g06010, Vradi04g09700, Vradi06g04800, Vradi05g07280, Vradi05g03890, Vradi07g09360, Vradi02g04720, Vradi07g19130, Vradi05g02780, Vradi05g01500, Vradi08g10980, Vradi01g07850, Vradi08g01150, Vradi07g13560, Vradi08g14710, Vradi01g06330, Vradi05g18380, Vradi0180s00130, Vradi07g10300, Vradi03g07320, Vradi06g01430, Vradi06g06800, Vradi08g01020,
Vradi02g10110, Vradi01g10670, Vradi07g27100, Vradi10g12890, Vradi0332s00130, Vradi06g12880, Vradi11g12930, Vradi09g00210, Vradi04g07760, Vradi05g17670, Vradi01g11180, Vradi07g16700, Vradi01g05200, Vradi09g01970, Vradi05g00590, Vradi03g00100, Vradi06g12730, Vradi02g13060, Vradi01g10940, Vradi03g07560, Vradi08g06490, Vradi08g23400, Vradi05g16060, Vradi06g05890, Vradi07g21690,
Vradi09g08210, Vradi01g08560, Vradi07g02730, Vradi01g14160, Vradi07g20790, Vradi0007s02310, Vradi07g05590, Vradi04g03900, Vradi06g07080, Vradi06g07170, Vradi06g07840, Vradi05g06260, Vradi02g06460, Vradi01g04090, Vradi03g00810, Vradi11g01350, Vradi06g07450, Vradi0007s02530, Vradi0417s00060, Vradi09g04200, Vradi08g03400, Vradi04g01660, Vradi0007s01620, Vradi02g10130, Vradi03g01830,
Vradi05g05560, Vradi05g00570, Vradi07g26200, Vradi07g21040, Vradi09g03970, Vradi07g10170, Vradi10g10530, Vradi01g09720, Vradi10g01870, Vradi06g08430, Vradi01g13960, Vradi02g07410, Vradi07g26020, Vradi06g11140, Vradi03g02170, Vradi0043s00260, Vradi08g11520, Vradi08g20890, Vradi0007s00130, Vradi11g07030, Vradi0171s00010, Vradi06g02270, Vradi08g14950, Vradi07g24300, Vradi01g11040,
Vradi10g00700, Vradi03g08510, Vradi09g06020, Vradi10g13280, Vradi07g13500, Vradi09g00910, Vradi05g17850, Vradi08g07700, Vradi01g01680, Vradi0086s00030, Vradi04g10560, Vradi07g08330, Vradi0108s00200, Vradi04g02580, Vradi05g05870, Vradi11g06310, Vradi10g02680, Vradi05g04830, Vradi10g08890, Vradi0083s00270, Vradi09g03400, Vradi09g09410, Vradi07g08700, Vradi07g17990, Vradi07g31000,
Vradi05g01120, Vradi08g20090, Vradi07g27310, Vradi03g09810, Vradi0270s00070, Vradi09g05220, Vradi03g02970, Vradi08g02320, Vradi06g16320, Vradi08g01320, Vradi01g12550, Vradi11g10360, Vradi0007s00120, Vradi08g13200, Vradi08g01420, Vradi08g15130, Vradi0259s00020, Vradi03g08140, Vradi04g02540, Vradi0134s00270, Vradi05g05170, Vradi06g10150, Vradi01g08970, Vradi02g12500, Vradi03g06160,
Vradi06g09980, Vradi04g01940, Vradi05g01350, Vradi06g10010, Vradi11g01340, Vradi03g05010, Vradi06g04440, Vradi06g09160, Vradi0100s00250, Vradi0023s00030, Vradi0253s00190, Vradi11g09730, Vradi08g19860, Vradi04g01330, Vradi11g12140, Vradi08g09180, Vradi08g08880, Vradi02g08390, Vradi07g01020, Vradi05g21820, Vradi10g03480, Vradi05g16870, Vradi02g03450, Vradi07g23780, Vradi0100s00220,
Vradi0154s00140, Vradi08g21280, Vradi08g03290, Vradi11g04420, Vradi02g09820, Vradi05g05640, Vradi0208s00020, Vradi07g08480, Vradi0289s00130, Vradi02g00880, Vradi01g00980, Vradi04g10600, Vradi05g06640, Vradi07g13650, Vradi03g00020, Vradi08g02280, Vradi03g07070, Vradi01g01480, Vradi07g06630, Vradi03g04100, Vradi06g15830, Vradi04g11420, Vradi02g03390, Vradi0100s00550, Vradi0083s00200,
Vradi0133s00280, Vradi07g28630, Vradi07g13060, Vradi0215s00150, Vradi0129s00180, Vradi0007s02040, Vradi07g01350, Vradi10g10780, Vradi0369s00010, Vradi07g26960, Vradi07g10630, Vradi06g05360, Vradi08g16430, Vradi0043s00630, Vradi0354s00070, Vradi05g19920, Vradi08g16490, Vradi02g04360, Vradi06g03030, Vradi06g14660, Vradi08g02270, Vradi02g04740, Vradi10g04340, Vradi05g06270, Vradi09g06320,
Vradi04g07370, Vradi0158s00480, Vradi05g07100, Vradi03g09630, Vradi05g20700, Vradi07g24330, Vradi0380s00150, Vradi0289s00120, Vradi09g01980, Vradi0051s00560, Vradi02g10030, Vradi06g10450, Vradi11g07720, Vradi10g05620, Vradi04g06140, Vradi08g16250, Vradi08g02140, Vradi11g00810, Vradi0223s00300, Vradi07g12490, Vradi03g03340, Vradi0180s00040, Vradi07g16310, Vradi05g16430, Vradi07g12720,
Vradi08g09330, Vradi08g05040, Vradi09g04450, Vradi1035s00010, Vradi04g00670, Vradi0083s01070, Vradi09g06040, Vradi07g05420, Vradi11g00900, Vradi05g17690, Vradi07g30030, Vradi06g04700, Vradi0174s00030, Vradi08g15980, Vradi09g03450, Vradi07g08080, Vradi06g11360, Vradi07g20630, Vradi08g05690, Vradi04g01100, Vradi0183s00200, Vradi05g01570, Vradi01g09510, Vradi0070s00170, Vradi05g07170,
Vradi07g28320, Vradi0250s00030, Vradi01g01270, Vradi03g01060, Vradi0048s00010, Vradi07g10020, Vradi08g01770, Vradi05g22690, Vradi01g10730, Vradi02g06620, Vradi06g15020, Vradi05g03400, Vradi0206s00010, Vradi07g29000, Vradi11g00470, Vradi05g02250, Vradi07g13290, Vradi07g20340, Vradi01g05500, Vradi07g24880, Vradi07g01950, Vradi08g05450, Vradi06g13870, Vradi10g09940, Vradi08g18620,
Vradi05g08860, Vradi07g04800, Vradi03g07970, Vradi05g14470, Vradi0179s00220, Vradi07g22980, Vradi01g13370, Vradi10g03490, Vradi09g08810, Vradi0169s00040, Vradi06g00830, Vradi0324s00030, Vradi05g01530, Vradi05g23060, Vradi08g02590, Vradi0443s00010, Vradi08g03800, Vradi01g05150, Vradi07g10440, Vradi0023s00510, Vradi02g07040, Vradi02g01870, Vradi07g12870, Vradi10g03240, Vradi06g08220,
Vradi05g01910, Vradi01g11740, Vradi01g08750, Vradi11g08680, Vradi06g12580, Vradi10g09140, Vradi04g04860, Vradi07g29550, Vradi03g09760, Vradi08g04620, Vradi01g01780, Vradi06g11870, Vradi08g13250, Vradi10g04670, Vradi07g12250, Vradi0394s00080, Vradi07g09500, Vradi0305s00100, Vradi01g12200, Vradi09g09150, Vradi03g01470, Vradi0190s00220, Vradi0190s00180, Vradi01g05600, Vradi07g02050,
Vradi02g12340, Vradi08g18240, Vradi0051s00070, Vradi05g18500, Vradi0086s00580, Vradi05g05660, Vradi08g02420, Vradi07g10920, Vradi0070s00370, Vradi09g02770, Vradi0051s00110, Vradi0350s00040, Vradi07g26700, Vradi05g11210, Vradi0007s00840, Vradi07g10660, Vradi0070s00430, Vradi0149s00110, Vradi08g11150, Vradi11g10150, Vradi0265s00030, Vradi02g07720, Vradi03g08970, Vradi04g02650, Vradi08g11140,
Vradi05g19350, Vradi07g21360, Vradi0194s00160, Vradi0007s02590, Vradi0073s00190, Vradi01g10500, Vradi07g20720, Vradi0180s00010, Vradi08g19010, Vradi11g02830, Vradi11g04800, Vradi08g11920, Vradi10g01550, Vradi04g03650, Vradi08g22770, Vradi05g15000, Vradi0048s00340, Vradi08g04590, Vradi07g25760, Vradi07g14600, Vradi10g02000, Vradi07g29040, Vradi05g08630, Vradi10g09900, Vradi02g06680,
Vradi08g19300, Vradi09g01410, Vradi03g01480, Vradi08g14160, Vradi07g03700, Vradi07g10910, Vradi07g23600, Vradi0161s00330, Vradi08g17120, Vradi10g07660, Vradi05g01320, Vradi11g09320, Vradi0122s00170, Vradi05g18010, Vradi02g13820, Vradi03g06670, Vradi02g07570, Vradi0161s00560, Vradi07g06140, Vradi06g14460, Vradi08g00830, Vradi05g13200, Vradi07g03190, Vradi07g28760, Vradi06g15100,
Vradi0048s00050, Vradi09g06360, Vradi0167s00110, Vradi11g05810, Vradi07g05430, Vradi03g06740, Vradi07g22680, Vradi06g06450, Vradi06g08550, Vradi08g22150, Vradi07g11530, Vradi08g19640, Vradi08g15970, Vradi0160s00250, Vradi07g11770, Vradi10g13540, Vradi11g11310, Vradi01g06390, Vradi07g03600, Vradi11g01580, Vradi03g02290, Vradi07g31090, Vradi11g08720, Vradi07g00780, Vradi01g07050,
Vradi0133s00170, Vradi04g07140, Vradi06g05060, Vradi05g04080, Vradi06g01310, Vradi07g04490, Vradi01g07100, Vradi02g00810, Vradi0051s00440, Vradi07g24140, Vradi08g07530, Vradi0158s00380, Vradi11g10390, Vradi01g10840, Vradi07g22630, Vradi11g11740, Vradi08g06570, Vradi04g10410, Vradi0273s00060, Vradi04g05710, Vradi0327s00090, Vradi10g09250, Vradi01g14440, Vradi05g02710, Vradi08g00190,
Vradi07g20990, Vradi05g12880, Vradi06g13880, Vradi07g10270, Vradi0167s00090, Vradi08g05470, Vradi01g08260, Vradi10g08690, Vradi07g28310, Vradi04g01110, Vradi09g05330, Vradi0048s00200, Vradi01g03410, Vradi02g05540, Vradi0294s00060, Vradi02g02780, Vradi07g20870, Vradi05g10200, Vradi02g10540, Vradi01g02230, Vradi09g05440, Vradi04g08830, Vradi0070s00140, Vradi06g00760, Vradi0385s00010,
Vradi08g05550, Vradi02g12650, Vradi0176s00020, Vradi07g09180, Vradi06g16680, Vradi07g31370, Vradi05g15050, Vradi05g08700, Vradi06g11910, Vradi05g07530, Vradi05g03730, Vradi02g01750, Vradi0083s00380, Vradi08g11910, Vradi0111s00030, Vradi09g08670, Vradi06g03230, Vradi0223s00030, Vradi07g07610, Vradi10g03810, Vradi08g07130, Vradi02g01500, Vradi06g05420, Vradi0086s00520, Vradi0007s00740,
Vradi05g19380, Vradi11g11670, Vradi07g31330, Vradi05g13410, Vradi07g18130, Vradi07g02870, Vradi07g08860, Vradi04g02640, Vradi01g02430, Vradi0349s00070, Vradi06g10810, Vradi10g06390, Vradi06g13900, Vradi06g05780, Vradi10g12430, Vradi04g02620, Vradi05g02920, Vradi0070s00210, Vradi10g11240, Vradi02g05550, Vradi09g05720, Vradi07g26660, Vradi06g03560, Vradi07g24510, Vradi09g09010,
Vradi05g15910, Vradi10g11820, Vradi08g10940, Vradi07g02610, Vradi07g12160, Vradi10g00420, Vradi03g05380, Vradi05g19490, Vradi01g03860, Vradi07g19590, Vradi0169s00160, Vradi05g05980, Vradi02g07240, Vradi04g03600, Vradi08g05660, Vradi0184s00120, Vradi0234s00200, Vradi04g05240, Vradi08g03730, Vradi10g04190, Vradi10g06440, Vradi11g04130, Vradi0091s00220, Vradi10g00410, Vradi08g13570,
Vradi04g03440, Vradi08g05520, Vradi08g22670, Vradi10g08160, Vradi03g10110, Vradi11g12770, Vradi0213s00020, Vradi02g12440, Vradi03g07440, Vradi05g10890, Vradi0043s00360, Vradi07g19870, Vradi08g07050, Vradi09g09170, Vradi11g11140, Vradi1079s00010, Vradi05g09640, Vradi06g14350, Vradi05g12590, Vradi0223s00180, Vradi08g04690, Vradi10g03510, Vradi08g05160, Vradi01g01530, Vradi01g08300,
Vradi11g05790, Vradi06g03220, Vradi01g11150, Vradi02g03110, Vradi07g18810, Vradi05g15080, Vradi09g01490, Vradi01g02140, Vradi06g07970, Vradi09g01180, Vradi11g00090, Vradi07g16400, Vradi06g10250, Vradi0091s00110, Vradi08g11760, Vradi07g24760, Vradi09g00230, Vradi09g08110, Vradi07g17020, Vradi03g01260, Vradi06g16190, Vradi0275s00120, Vradi02g14110, Vradi05g15580, Vradi07g09930,
Vradi02g01730, Vradi0183s00240, Vradi09g09060, Vradi05g06430, Vradi0171s00080, Vradi11g04320, Vradi06g09610, Vradi03g02390, Vradi10g03830, Vradi05g22220, Vradi04g11190, Vradi02g04540, Vradi07g15860, Vradi08g02160, Vradi0083s01350, Vradi08g16290, Vradi02g10690, Vradi01g10790, Vradi03g01690, Vradi07g30400, Vradi02g04290, Vradi05g05360, Vradi06g16330, Vradi09g07570, Vradi09g08090,
Vradi08g19990, Vradi01g06950, Vradi06g09990, Vradi07g27160, Vradi02g07900, Vradi05g12270, Vradi01g14200, Vradi07g30750, Vradi06g12930, Vradi0100s00260, Vradi08g14780, Vradi08g11170, Vradi08g02770, Vradi11g11900, Vradi09g00190, Vradi06g00690, Vradi0405s00040, Vradi05g23130, Vradi08g11010, Vradi07g02650, Vradi10g05050, Vradi0169s00070, Vradi11g01500, Vradi0043s00390, Vradi0522s00020,
Vradi0424s00010, Vradi07g06060, Vradi06g08980, Vradi05g07640, Vradi0343s00040, Vradi02g02020, Vradi08g11940, Vradi07g06890, Vradi01g11480, Vradi0259s00150, Vradi09g07380, Vradi07g03400, Vradi01g13000, Vradi0171s00100, Vradi10g10020, Vradi01g05510, Vradi04g09020, Vradi0450s00010, Vradi0007s01430, Vradi0133s00270, Vradi08g12920, Vradi08g15290, Vradi0083s00030, Vradi01g13180, Vradi02g06910,
Vradi0239s00100, Vradi0073s00160, Vradi10g09600, Vradi0189s00050, Vradi05g13070, Vradi07g13690, Vradi07g17980, Vradi04g06070, Vradi0292s00080, Vradi0373s00020, Vradi0153s00260, Vradi07g10190, Vradi07g29410, Vradi05g07160, Vradi01g13570, Vradi09g00380, Vradi03g04680, Vradi0293s00150, Vradi1159s00010, Vradi0283s00150, Vradi07g11960, Vradi10g00510, Vradi05g18650, Vradi05g15840, Vradi0438s00020,
Vradi07g14000, Vradi07g22780, Vradi02g04440, Vradi01g07860, Vradi05g15850, Vradi07g25300, Vradi05g01980, Vradi08g07030, Vradi08g03210, Vradi04g07220, Vradi03g05700, Vradi06g07540, Vradi0269s00020, Vradi02g01930, Vradi09g05760, Vradi0023s00620, Vradi02g10740, Vradi01g02490, Vradi08g19520, Vradi02g01620, Vradi0184s00300, Vradi06g01510, Vradi07g03560, Vradi11g09670, Vradi08g00680,
Vradi03g06990, Vradi05g09030, Vradi05g07270, Vradi10g11490, Vradi07g30910, Vradi07g06320, Vradi02g11360, Vradi07g21840, Vradi05g12860, Vradi11g11850, Vradi11g03030, Vradi0073s00410, Vradi07g09080, Vradi07g24710, Vradi08g16440, Vradi06g04530, Vradi11g04440, Vradi0228s00180, Vradi07g18660, Vradi01g12940, Vradi0048s00760, Vradi05g17130, Vradi07g16580, Vradi03g00370, Vradi07g07680,
Vradi11g03410, Vradi01g11720, Vradi0349s00020, Vradi08g15840, Vradi05g05990, Vradi1096s00010, Vradi11g08220, Vradi0264s00140, Vradi02g03260, Vradi07g27340, Vradi10g02790, Vradi09g08060, Vradi05g19730, Vradi0161s00480, Vradi0167s00250, Vradi07g18690, Vradi02g11480, Vradi09g00080, Vradi04g09860, Vradi07g03660, Vradi05g23440, Vradi06g10950, Vradi06g02050, Vradi05g18150, Vradi08g13600,
Vradi07g13190, Vradi09g02210, Vradi07g05150, Vradi07g18350, Vradi06g14970, Vradi03g02260, Vradi05g04110, Vradi07g11370, Vradi08g15610, Vradi07g22640, Vradi11g11950, Vradi05g10650, Vradi10g06960, Vradi03g05520, Vradi06g13490, Vradi11g04910, Vradi10g03070, Vradi08g22390, Vradi05g19770, Vradi02g11140, Vradi0180s00210, Vradi02g14160, Vradi0169s00320, Vradi10g02300, Vradi07g29980,
Vradi10g00030, Vradi01g11360, Vradi06g16470, Vradi06g04580, Vradi08g12580, Vradi05g13390, Vradi08g08900, Vradi05g15640, Vradi01g13920, Vradi07g00290, Vradi03g07200, Vradi01g01080, Vradi08g01520, Vradi04g01340, Vradi04g10190, Vradi05g15420, Vradi03g06070, Vradi0271s00040, Vradi0184s00080, Vradi07g07460, Vradi11g11910, Vradi07g15680, Vradi05g21080, Vradi07g13800, Vradi09g01960,
Vradi07g25200, Vradi09g05340, Vradi08g03040, Vradi09g08480, Vradi08g17210, Vradi0179s00440, Vradi05g04420, Vradi0221s00100, Vradi02g13000, Vradi05g08770, Vradi07g00040, Vradi11g06180, Vradi07g20820, Vradi03g04070, Vradi09g08100, Vradi09g07880, Vradi06g04500, Vradi06g16970, Vradi08g04160, Vradi09g01930, Vradi02g09910, Vradi02g12020, Vradi08g13320, Vradi04g08080, Vradi06g12700,
Vradi03g00740, Vradi05g15060, Vradi0043s00730, Vradi0167s00160, Vradi09g03730, Vradi07g03840, Vradi10g01220, Vradi10g09320, Vradi05g09370, Vradi03g04560, Vradi07g02100, Vradi05g12380, Vradi08g08600, Vradi07g21710, Vradi10g04850, Vradi0165s00160, Vradi10g12870, Vradi03g08700, Vradi0043s00150, Vradi05g00110, Vradi03g01250, Vradi06g14770, Vradi01g06760, Vradi08g00780, Vradi0307s00050,
Vradi08g12930, Vradi01g13620, Vradi07g08800, Vradi11g03610, Vradi09g06890, Vradi07g26250, Vradi08g23280, Vradi0212s00100, Vradi0170s00030, Vradi04g06010, Vradi01g08120, Vradi03g07130, Vradi09g00610, Vradi08g15400, Vradi09g01070, Vradi02g04900, Vradi11g05440, Vradi05g04160, Vradi06g02430, Vradi07g27710, Vradi08g20560, Vradi05g04760, Vradi06g13390, Vradi01g12250, Vradi07g04860,
Vradi05g07940, Vradi08g13880, Vradi07g06520, Vradi08g04550, Vradi0149s00070, Vradi07g28850, Vradi09g04490, Vradi09g00900, Vradi07g18090, Vradi10g06120, Vradi06g03930, Vradi03g04630, Vradi0154s00230, Vradi0282s00030, Vradi10g12630, Vradi07g19900, Vradi01g08800, Vradi08g11330, Vradi01g00500, Vradi08g16870, Vradi05g11690, Vradi07g22500, Vradi0048s00820, Vradi07g12890, Vradi0161s00180,
Vradi05g09690, Vradi02g02110, Vradi08g06420, Vradi01g04020, Vradi07g28360, Vradi04g05430, Vradi07g14110, Vradi08g19460, Vradi07g14630, Vradi0007s00300, Vradi09g04550, Vradi04g09300, Vradi0189s00010, Vradi07g17920, Vradi09g09920, Vradi03g07270, Vradi08g14050, Vradi04g07980, Vradi08g04540, Vradi11g04620, Vradi10g05910, Vradi08g18420, Vradi08g14470, Vradi01g10950, Vradi01g06580,
Vradi0271s00050, Vradi01g10140, Vradi05g13920, Vradi08g07000, Vradi08g03880, Vradi02g08280, Vradi08g16390, Vradi02g06310, Vradi08g14300, Vradi02g04590, Vradi0209s00110, Vradi0149s00120, Vradi09g03280, Vradi11g07090, Vradi07g29010, Vradi02g05630, Vradi04g01520, Vradi03g07710, Vradi0083s00560, Vradi0160s00140, Vradi02g06410, Vradi01g13820, Vradi07g30760, Vradi03g01850, Vradi07g14860,
Vradi05g17370, Vradi06g08290, Vradi01g07540, Vradi0304s00060, Vradi07g01470, Vradi05g11320, Vradi0160s00010, Vradi06g12190, Vradi10g13440, Vradi02g10260, Vradi0268s00070, Vradi07g04430, Vradi0100s00560, Vradi09g06970, Vradi07g06390, Vradi02g03290, Vradi11g04170, Vradi0176s00110, Vradi06g08800, Vradi04g11220, Vradi06g04120, Vradi02g05660, Vradi06g11080, Vradi09g08600, Vradi10g13340,
Vradi05g03760, Vradi0147s00020, Vradi06g14720, Vradi05g22480, Vradi07g13770, Vradi08g23180, Vradi07g09370, Vradi05g03250, Vradi08g19750, Vradi05g06950, Vradi07g29890, Vradi0070s00390, Vradi08g18480, Vradi02g01740, Vradi08g10650, Vradi08g22520, Vradi11g04980, Vradi0332s00040, Vradi01g11640, Vradi08g17010, Vradi04g02680, Vradi02g02990, Vradi05g10840, Vradi06g13140, Vradi05g01420,
Vradi08g03560, Vradi0083s00640, Vradi06g12610, Vradi08g06510, Vradi11g11440, Vradi0083s00830, Vradi09g00110, Vradi01g03930, Vradi02g01380, Vradi0184s00090, Vradi05g07150, Vradi07g14780, Vradi07g30510, Vradi01g03210, Vradi07g04050, Vradi11g01990, Vradi11g03390, Vradi0086s00670, Vradi05g14810, Vradi09g00170, Vradi04g03820, Vradi01g13320, Vradi08g19540, Vradi10g10840, Vradi01g04620,
Vradi07g12030, Vradi10g02960, Vradi06g05900, Vradi05g20760, Vradi06g04490, Vradi11g00300, Vradi08g22130, Vradi07g02010, Vradi01g00690, Vradi05g03800, Vradi0380s00130, Vradi09g07110, Vradi0223s00380, Vradi07g02760, Vradi0351s00050, Vradi08g01630, Vradi06g06310, Vradi02g04470, Vradi0443s00030, Vradi08g00040, Vradi05g22770, Vradi02g06770, Vradi07g03680, Vradi10g03410, Vradi0246s00150,
Vradi06g03450, Vradi05g17500, Vradi10g00490, Vradi0297s00090, Vradi10g06230, Vradi08g15200, Vradi10g05300, Vradi06g11800, Vradi07g19450, Vradi07g23760, Vradi07g04930, Vradi03g03660, Vradi11g02930, Vradi0134s00530, Vradi05g02930, Vradi0367s00020, Vradi08g15850, Vradi01g11780, Vradi02g08060, Vradi06g16490, Vradi0007s01340, Vradi07g03060, Vradi08g22540, Vradi08g14790, Vradi08g19700,
Vradi02g02510, Vradi0073s00100, Vradi04g07150, Vradi0374s00010, Vradi03g01460, Vradi07g10370, Vradi07g01430, Vradi06g12980, Vradi11g00780, Vradi0230s00050, Vradi06g01780, Vradi0131s00140, Vradi11g05200, Vradi09g04510, Vradi08g15520, Vradi05g17260, Vradi07g09560, Vradi01g04530, Vradi11g02790, Vradi01g06290, Vradi07g21630, Vradi09g06440, Vradi08g21050, Vradi0007s00690, Vradi08g10090,
Vradi07g15060, Vradi06g02260, Vradi10g13520, Vradi0332s00220, Vradi0285s00130, Vradi01g04760, Vradi08g21910, Vradi0251s00050, Vradi06g14580, Vradi08g06120, Vradi06g16770, Vradi09g02570, Vradi04g03560, Vradi06g00310, Vradi0301s00030, Vradi03g04120, Vradi07g08970, Vradi07g23380, Vradi07g29880, Vradi05g07660, Vradi10g04780, Vradi11g02330, Vradi0051s00640, Vradi02g06300, Vradi03g07880,
Vradi05g18660, Vradi07g08000, Vradi0007s01300, Vradi05g04040, Vradi08g14660, Vradi0304s00100, Vradi11g00280, Vradi03g00470, Vradi0223s00350, Vradi02g03040, Vradi0370s00010, Vradi07g29450, Vradi05g05300, Vradi04g04890, Vradi0296s00020, Vradi09g00320, Vradi09g04960, Vradi11g08050, Vradi01g01660, Vradi08g22680, Vradi0158s00270, Vradi05g08060, Vradi05g07410, Vradi10g05900, Vradi11g09170,
Vradi05g05260, Vradi01g05110, Vradi09g08080, Vradi05g22900, Vradi07g17250, Vradi0007s01270, Vradi05g03040, Vradi08g16910, Vradi02g07550, Vradi0246s00170, Vradi05g21690, Vradi05g07050, Vradi07g29300, Vradi04g06970, Vradi10g11680, Vradi06g13600, Vradi10g00790, Vradi02g03680, Vradi09g01010, Vradi03g03140, Vradi06g07910, Vradi07g07060, Vradi04g06060, Vradi08g04730, Vradi0941s00010,
Vradi10g13510, Vradi0108s00120, Vradi07g30550, Vradi07g02750, Vradi0215s00320, Vradi01g08950, Vradi07g18480, Vradi03g00410, Vradi05g11460, Vradi05g21230, Vradi07g13530, Vradi0273s00050, Vradi02g06660, Vradi02g13190, Vradi07g02620, Vradi07g14430, Vradi06g10020, Vradi08g19920, Vradi07g00920, Vradi09g07740, Vradi06g11990, Vradi05g07740, Vradi04g03450, Vradi06g07640, Vradi05g08010,
Vradi08g01040, Vradi05g20510, Vradi07g05760, Vradi0393s00120, Vradi01g11460, Vradi05g06930, Vradi03g01950, Vradi04g01830, Vradi07g28200, Vradi06g06400, Vradi08g19260, Vradi07g06330, Vradi10g09950, Vradi04g04130, Vradi10g10240, Vradi06g12650, Vradi08g08020, Vradi08g22630, Vradi02g12960, Vradi0158s00250, Vradi02g10440, Vradi10g02290, Vradi05g07190, Vradi0283s00160, Vradi07g19550,
Vradi07g02500, Vradi09g04710, Vradi11g11520, Vradi05g11140, Vradi0153s00270, Vradi01g07590, Vradi11g03430, Vradi03g05560, Vradi05g00580, Vradi02g09060, Vradi02g06090, Vradi04g08810, Vradi01g04310, Vradi0043s00530, Vradi01g09910, Vradi07g22920, Vradi07g26210, Vradi08g00100, Vradi06g04150, Vradi07g15100, Vradi0341s00020, Vradi06g07870, Vradi05g20800, Vradi02g03350, Vradi11g05040,
Vradi08g23260, Vradi07g08560, Vradi07g23260, Vradi06g10290, Vradi11g00250, Vradi01g08890, Vradi05g06570, Vradi0007s01850, Vradi08g14980, Vradi0154s00200, Vradi0111s00210, Vradi08g07630, Vradi08g20620, Vradi06g02830, Vradi0442s00010, Vradi04g07510, Vradi04g01780, Vradi01g14560, Vradi01g01090, Vradi07g28390, Vradi04g09720, Vradi05g02630, Vradi0194s00080, Vradi05g23020, Vradi10g13170,
Vradi09g05120, Vradi01g01040, Vradi09g09280, Vradi0330s00090, Vradi06g06950, Vradi07g23800, Vradi11g11270, Vradi07g28930, Vradi05g21200, Vradi01g14460, Vradi10g06880, Vradi07g29560, Vradi04g10840, Vradi10g12820, Vradi06g10670, Vradi07g11380, Vradi08g11260, Vradi10g01250, Vradi07g13840, Vradi02g02210, Vradi05g02240, Vradi10g05470, Vradi07g04170, Vradi07g26530, Vradi01g10040,
Vradi0259s00060, Vradi07g27010, Vradi09g01550, Vradi0023s00600, Vradi06g02630, Vradi10g12200, Vradi10g03950, Vradi0154s00420, Vradi11g07220, Vradi10g13460, Vradi0410s00030, Vradi07g19140, Vradi08g00170, Vradi07g14290, Vradi05g12560, Vradi05g13110, Vradi0051s00450, Vradi0100s00130, Vradi07g11610, Vradi10g03160, Vradi07g00480, Vradi06g15470, Vradi08g07740, Vradi02g03540, Vradi04g01190,
Vradi11g11690, Vradi03g06930, Vradi10g06290, Vradi10g13150, Vradi06g13750, Vradi03g06310, Vradi07g14450, Vradi08g17990, Vradi09g06770, Vradi08g08330, Vradi07g12460, Vradi05g01010, Vradi08g05400, Vradi08g06230, Vradi03g08180, Vradi0190s00060, Vradi06g02450, Vradi05g03540, Vradi07g23820, Vradi07g02780, Vradi08g16660, Vradi01g00520, Vradi05g02980, Vradi05g19540, Vradi03g07290,
Vradi08g02940, Vradi07g24050, Vradi04g08060, Vradi04g02530, Vradi05g01590, Vradi0051s00480, Vradi0083s00750, Vradi08g09810, Vradi10g11630, Vradi04g03630, Vradi06g09600, Vradi07g20270, Vradi05g17110, Vradi07g02840, Vradi06g15340, Vradi07g18580, Vradi07g04290, Vradi07g26860, Vradi0373s00120, Vradi07g08850, Vradi01g08140, Vradi0236s00040, Vradi0381s00040, Vradi08g12320, Vradi0450s00060,
Vradi04g05280, Vradi06g08410, Vradi07g21270, Vradi08g11720, Vradi0264s00040, Vradi11g10370, Vradi05g22060, Vradi10g12950, Vradi0007s02610, Vradi08g20210, Vradi05g06760, Vradi07g04710, Vradi04g04330, Vradi07g01550, Vradi08g17350, Vradi03g08280, Vradi08g03650, Vradi0158s00600, Vradi04g09580, Vradi05g21050, Vradi04g10110, Vradi05g02480, Vradi07g01570, Vradi03g04110, Vradi07g22110,
Vradi02g09850, Vradi02g01790, Vradi0223s00410, Vradi0137s00210, Vradi05g09290, Vradi07g19110, Vradi06g12890, Vradi07g07690, Vradi01g10400, Vradi10g06750, Vradi09g00290, Vradi0194s00280, Vradi01g08580, Vradi06g12200, Vradi07g26850, Vradi10g07090, Vradi05g15690, Vradi10g00220, Vradi02g13930, Vradi0129s00260, Vradi04g03360, Vradi05g22430, Vradi07g20920, Vradi10g11000, Vradi04g07040,
Vradi07g18110, Vradi0122s00110, Vradi08g20880, Vradi11g08810, Vradi08g14860, Vradi02g12750, Vradi04g00880, Vradi05g18520, Vradi01g01360, Vradi0100s00330, Vradi03g03020, Vradi10g12450, Vradi10g04500, Vradi08g20840, Vradi05g19590, Vradi08g20990, Vradi07g01980, Vradi07g19460, Vradi06g02880, Vradi10g02580, Vradi06g06770, Vradi10g07950, Vradi04g05890, Vradi05g14010, Vradi07g11810,
Vradi0122s00230, Vradi08g16270, Vradi09g05380, Vradi0048s00810, Vradi05g02730, Vradi11g09290, Vradi02g03690, Vradi07g26350, Vradi07g13090, Vradi06g07300, Vradi07g27180, Vradi05g06220, Vradi02g02070, Vradi08g10240, Vradi08g17520, Vradi04g09640, Vradi05g00820, Vradi07g04160, Vradi06g14160, Vradi01g14280, Vradi05g15860, Vradi01g08110, Vradi01g07120, Vradi04g03400, Vradi11g01890,
Vradi07g11930, Vradi0146s00040, Vradi0234s00230, Vradi07g10770, Vradi11g05780, Vradi03g03980, Vradi03g09140, Vradi0023s00430, Vradi07g22130, Vradi10g11420, Vradi0349s00080, Vradi05g08590, Vradi05g11660, Vradi05g16330, Vradi02g08520, Vradi07g14680, Vradi02g08440, Vradi05g19140, Vradi06g16170, Vradi11g11110, Vradi0289s00090, Vradi0230s00040, Vradi07g15670, Vradi08g12170, Vradi06g00340,
Vradi05g12970, Vradi01g06590, Vradi07g30770, Vradi06g13240, Vradi0007s01960, Vradi07g25290, Vradi11g07910, Vradi0169s00020, Vradi09g02340, Vradi0160s00270, Vradi05g20350, Vradi06g00260, Vradi0327s00070, Vradi09g07860, Vradi0007s00150, Vradi04g07570, Vradi07g03520, Vradi08g12850, Vradi07g28800, Vradi07g30590, Vradi01g07940, Vradi09g07800, Vradi09g05070, Vradi07g29540, Vradi07g05730,
Vradi05g22090, Vradi01g12310, Vradi10g04720, Vradi04g05460, Vradi09g08220, Vradi07g10460, Vradi08g17160, Vradi07g30740, Vradi0233s00050, Vradi07g07030, Vradi07g30270, Vradi08g11420, Vradi07g10210, Vradi0171s00260, Vradi01g06890, Vradi04g03040, Vradi08g01810, Vradi07g28170, Vradi08g18610, Vradi0190s00160, Vradi08g02650, Vradi0330s00060, Vradi02g11380, Vradi02g04850, Vradi05g20330,
Vradi0007s01550, Vradi07g30670, Vradi05g17250, Vradi06g04110, Vradi07g01000, Vradi11g10350, Vradi05g06770, Vradi01g01050, Vradi05g14870, Vradi06g03360, Vradi0428s00040, Vradi09g08140, Vradi01g00390, Vradi09g07340, Vradi02g05900, Vradi06g16150, Vradi07g00810, Vradi05g13800, Vradi07g00460, Vradi08g07320, Vradi05g17000, Vradi03g04640, Vradi05g11040, Vradi11g05960, Vradi08g07420,
Vradi08g03700, Vradi10g05200, Vradi10g04970, Vradi0259s00030, Vradi04g04160, Vradi01g04120, Vradi07g19090
